Glycolysis in Pseudomonas pohangensis DSM 17875
Subsystem of EMBL GEMs Pseudomonas pohangensis DSM 17875, a genome-scale metabolic model of Pseudomonas pohangensis DSM 17875. It holds 3 reactions and 3 genes.
The model file names no subsystems; reactions are grouped by the subsystem or pathway that their identifiers have in BiGG, VMH, KEGG or MetaCyc, so a group may be only a fragment of its pathway.

- ATP + 2 H+ + 2-Dehydro-D-gluconate → ADP + 6-Phospho-2-dehydro-D-gluconate in the cytosol. Dehydrogluconokinase (EC 2.7.1.13), no gene assigned.
- NADPH + 6-Phospho-2-dehydro-D-gluconate ⇌ 6-Phospho-D-gluconate + 2 H+ + NADP+ in the cytosol. Phosphogluconate 2 dehydrogenase (EC 1.1.1.43), encoded by WP_090193172.1.
- FAD [cytosol] + D-Gluconate [periplasm] ⇌ FADH2 [cytosol] + 2-Dehydro-D-gluconate [periplasm]. GADktpp (EC 1.1.99.3), encoded by WP_090194453.1 and WP_090197237.1.

Genes: WP_090194453.1, WP_090197237.1, WP_090193172.1